Bacterial cellulose biosynthesis in Aliidiomarina soli

Class: Glycan metabolism. Proteins placed by automatic annotation (unreviewed entries).

Member: cellulose synthase (UDP-forming) (EC 2.4.1.12). Genes: bcsA (CWE14_03690, A0A432WN20)
  [(1->4)-beta-D-glucosyl](n) + UDP-alpha-D-glucose = [(1->4)-beta-D-glucosyl](n+1) + UDP + H(+) [RHEA:19929]
Other members. Genes: CWE14_03705 (A0A432WMR3), CWE14_03695 (A0A432WMR5)
